A KEGG organism pathway
Organism: Moniliophthora perniciosa (Eukaryotes > Fungi > Basidiomycetes > Agaricomycetes)
The steps and any description are KEGG's general ones. This genome's genes are matched to them by orthology.

[Reactions]
* 4-Methyl-2-oxopentanoate + Thiamin diphosphate => 3-Methyl-1-hydroxybutyl-ThPP. 4-Methyl-2-oxopentanoate + Thiamin diphosphate <=> 3-Methyl-1-hydroxybutyl-ThPP + CO2 (R07601, EC 1.2.4.4). Catalysed by 2-oxoisovalerate dehydrogenase E1 component subunit beta: MPER_02934.
* 3-Methyl-1-hydroxybutyl-ThPP + Enzyme N6-(lipoyl)lysine <=> [Dihydrolipoyllysine-residue (2-methylpropanoyl)transferase] S-(3-methylbutanoyl)dihydrolipoyllysine + Thiamin diphosphate (R07602, EC 1.2.4.4). Catalysed by 2-oxoisovalerate dehydrogenase E1 component subunit beta: MPER_02934.
* [Dihydrolipoyllysine-residue (2-methylpropanoyl)transferase] S-(3-methylbutanoyl)dihydrolipoyllysine => 3-Methylbutanoyl-CoA + Enzyme N6-(dihydrolipoyl)lysine. 3-Methylbutanoyl-CoA + Enzyme N6-(dihydrolipoyl)lysine <=> CoA + [Dihydrolipoyllysine-residue (2-methylpropanoyl)transferase] S-(3-methylbutanoyl)dihydrolipoyllysine (R04097, EC 2.3.1.168). Catalysed by 2-oxoisovalerate dehydrogenase E2 component (dihydrolipoyl transacylase): MPER_12517.
* Enzyme N6-(dihydrolipoyl)lysine => Enzyme N6-(lipoyl)lysine. Enzyme N6-(dihydrolipoyl)lysine + NAD+ <=> Enzyme N6-(lipoyl)lysine + NADH + H+ (R07618, EC 1.8.1.4). Catalysed by dihydrolipoyl dehydrogenase: MPER_13026.
* 3-Methylbutanoyl-CoA => 3-Methylcrotonyl-CoA. 3-Methylbutanoyl-CoA + FAD <=> 3-Methylcrotonyl-CoA + FADH2 (R04095, EC 1.3.8.4, 1.3.8.7). Catalysed by acyl-CoA dehydrogenase: MPER_09219; isovaleryl-CoA dehydrogenase: MPER_11695.
* 3-Methyl-2-oxobutanoic acid + Thiamin diphosphate => 2-Methyl-1-hydroxypropyl-ThPP. 3-Methyl-2-oxobutanoic acid + Thiamin diphosphate <=> 2-Methyl-1-hydroxypropyl-ThPP + CO2 (R07599, EC 1.2.4.4). Catalysed by 2-oxoisovalerate dehydrogenase E1 component subunit beta: MPER_02934.
* 2-Methyl-1-hydroxypropyl-ThPP + Enzyme N6-(lipoyl)lysine <=> [Dihydrolipoyllysine-residue (2-methylpropanoyl)transferase] S-(2-methylpropanoyl)dihydrolipoyllysine + Thiamin diphosphate (R07600, EC 1.2.4.4). Catalysed by 2-oxoisovalerate dehydrogenase E1 component subunit beta: MPER_02934.
* (S)-3-Methyl-2-oxopentanoic acid + Thiamin diphosphate => 2-Methyl-1-hydroxybutyl-ThPP. (S)-3-Methyl-2-oxopentanoic acid + Thiamin diphosphate <=> 2-Methyl-1-hydroxybutyl-ThPP + CO2 (R07603, EC 1.2.4.4). Catalysed by 2-oxoisovalerate dehydrogenase E1 component subunit beta: MPER_02934.
* Enzyme N6-(lipoyl)lysine + 2-Methyl-1-hydroxybutyl-ThPP => [Dihydrolipoyllysine-residue (2-methylpropanoyl)transferase] S-(2-methylbutanoyl)dihydrolipoyllysine + Thiamin diphosphate. 2-Methyl-1-hydroxybutyl-ThPP + Enzyme N6-(lipoyl)lysine <=> [Dihydrolipoyllysine-residue (2-methylpropanoyl)transferase] S-(2-methylbutanoyl)dihydrolipoyllysine + Thiamin diphosphate (R07604, EC 1.2.4.4). Catalysed by 2-oxoisovalerate dehydrogenase E1 component subunit beta: MPER_02934.
* [Dihydrolipoyllysine-residue (2-methylpropanoyl)transferase] S-(2-methylbutanoyl)dihydrolipoyllysine => (S)-2-Methylbutanoyl-CoA + Enzyme N6-(dihydrolipoyl)lysine. (S)-2-Methylbutanoyl-CoA + Enzyme N6-(dihydrolipoyl)lysine <=> CoA + [Dihydrolipoyllysine-residue (2-methylpropanoyl)transferase] S-(2-methylbutanoyl)dihydrolipoyllysine (R03174, EC 2.3.1.168). Catalysed by 2-oxoisovalerate dehydrogenase E2 component (dihydrolipoyl transacylase): MPER_12517.
* (S)-2-Methylbutanoyl-CoA => 2-Methylbut-2-enoyl-CoA. (S)-2-Methylbutanoyl-CoA + Acceptor <=> 2-Methylbut-2-enoyl-CoA + Reduced acceptor (R03172, EC 1.3.8.7). Catalysed by acyl-CoA dehydrogenase: MPER_09219.
* 2-Methylbut-2-enoyl-CoA => (2S,3S)-3-Hydroxy-2-methylbutanoyl-CoA. (2S,3S)-3-Hydroxy-2-methylbutanoyl-CoA <=> 2-Methylbut-2-enoyl-CoA + H2O (R04204, EC 4.2.1.17). Catalysed by enoyl-CoA hydratase: MPER_08546.
* Acetyl-CoA + Acetoacetyl-CoA => (S)-3-Hydroxy-3-methylglutaryl-CoA. (S)-3-Hydroxy-3-methylglutaryl-CoA + CoA <=> Acetyl-CoA + H2O + Acetoacetyl-CoA (R01978, EC 2.3.3.10). Catalysed by hydroxymethylglutaryl-CoA synthase: MPER_08619.
* [Dihydrolipoyllysine-residue (2-methylpropanoyl)transferase] S-(2-methylpropanoyl)dihydrolipoyllysine => 2-Methylpropanoyl-CoA + Enzyme N6-(dihydrolipoyl)lysine. 2-Methylpropanoyl-CoA + Enzyme N6-(dihydrolipoyl)lysine <=> CoA + [Dihydrolipoyllysine-residue (2-methylpropanoyl)transferase] S-(2-methylpropanoyl)dihydrolipoyllysine (R02662, EC 2.3.1.168). Catalysed by 2-oxoisovalerate dehydrogenase E2 component (dihydrolipoyl transacylase): MPER_12517.
* 2-Methylpropanoyl-CoA => 2-Methylprop-2-enoyl-CoA. 2-Methylpropanoyl-CoA + Acceptor <=> 2-Methylprop-2-enoyl-CoA + Reduced acceptor (R02661, EC 1.3.8.7). Catalysed by acyl-CoA dehydrogenase: MPER_09219.
* 2-Methylprop-2-enoyl-CoA => (S)-3-Hydroxyisobutyryl-CoA. 2-Methylprop-2-enoyl-CoA + H2O <=> (S)-3-Hydroxyisobutyryl-CoA (R04224, EC 4.2.1.17). Catalysed by enoyl-CoA hydratase: MPER_08546.
* (S)-3-Hydroxyisobutyrate <=> (S)-Methylmalonate semialdehyde. (S)-3-Hydroxyisobutyrate + NAD+ <=> (S)-Methylmalonate semialdehyde + NADH + H+ (R05066, EC 1.1.1.31). Catalysed by 3-hydroxyisobutyrate dehydrogenase: MPER_10419.
* (S)-Methylmalonate semialdehyde => Methylmalonate. (S)-Methylmalonate semialdehyde + NAD+ + H2O <=> Methylmalonate + NADH + H+ (R03869, EC 1.2.1.3). Catalysed by aldehyde dehydrogenase (NAD+): MPER_03163, MPER_07904, MPER_11178; aldehyde dehydrogenase family 7 member A1: MPER_07485.
* 3-Methylcrotonyl-CoA <=> 3-Hydroxyisovaleryl-CoA. 3-Hydroxyisovaleryl-CoA <=> 3-Methylcrotonyl-CoA + H2O (R04137, EC 4.2.1.17). Catalysed by enoyl-CoA hydratase: MPER_08546.

[Compounds on the reference map, across all species]
Acetyl-CoA; Thiamin diphosphate; Succinyl-CoA; Propanoyl-CoA; L-Leucine; 3-Methyl-2-oxobutanoic acid; Acetoacetate; L-Valine; 4-Methyl-2-oxopentanoate; Acetoacetyl-CoA; 2-Methyl-3-oxopropanoate; (S)-3-Hydroxy-3-methylglutaryl-CoA; L-Isoleucine; 2-Methylpropanoyl-CoA; (S)-3-Methyl-2-oxopentanoic acid; (S)-Methylmalonyl-CoA; (R)-3-Amino-2-methylpropanoate; (R)-Methylmalonyl-CoA; Methylmalonate; 3-Methylbutanoyl-CoA; 3-Methylcrotonyl-CoA; 3-Methylglutaconyl-CoA; L-3-Aminoisobutanoate; 2-Methylacetoacetyl-CoA; 2-Methylbut-2-enoyl-CoA; 2-Methylprop-2-enoyl-CoA; (2S,3S)-3-Hydroxy-2-methylbutanoyl-CoA; Branched chain fatty acid; 3-Hydroxyisovaleryl-CoA; (S)-3-Hydroxyisobutyryl-CoA; (S)-3-Hydroxyisobutyrate; (S)-Methylmalonate semialdehyde; Enzyme N6-(lipoyl)lysine; Enzyme N6-(dihydrolipoyl)lysine; 3-Methyl-1-hydroxybutyl-ThPP; [Dihydrolipoyllysine-residue (2-methylpropanoyl)transferase] S-(3-methylbutanoyl)dihydrolipoyllysine; 2-Methyl-1-hydroxypropyl-ThPP; [Dihydrolipoyllysine-residue (2-methylpropanoyl)transferase] S-(2-methylpropanoyl)dihydrolipoyllysine; 2-Methyl-1-hydroxybutyl-ThPP; [Dihydrolipoyllysine-residue (2-methylpropanoyl)transferase] S-(2-methylbutanoyl)dihydrolipoyllysine; (S)-2-Methylbutanoyl-CoA; 3-Hydroxyisovalerate

Name of this pathway: Valine, leucine and isoleucine degradation - Moniliophthora perniciosa
KEGG pathway mpr00280
Class: Metabolism > Amino acid metabolism

[Related pathways]
* Citrate cycle (TCA cycle); Pyrimidine metabolism; Valine, leucine and isoleucine biosynthesis; Propanoate metabolism; Terpenoid backbone biosynthesis
